Organism: Phyllostachys edulis
Source: MapMan bin assignment (PLAZA 5.0)

Genes assigned to this bin (10):
PH02Gene21467, PH02Gene33365, PH02Gene13753, PH02Gene12895, PH02Gene10865, PH02Gene22137, PH02Gene07991, PH02Gene05049, PH02Gene15077, PH02Gene14735

MapMan bin: Vesicle trafficking > post-Golgi trafficking > vesicle tethering > RAB-GTPase activities > G-class RAB GTPase
Identifier: 22.3.4.1.7
Parent bin: Vesicle trafficking > post-Golgi trafficking > vesicle tethering > RAB-GTPase activities
